Alpha-ribazole biosynthesis in Acetobacter okinawensis

Class: Nucleoside biosynthesis. Proteins placed by automatic annotation (unreviewed entries).

Sub-pathway: alpha-ribazole from 5,6-dimethylbenzimidazole
Step 1 of 2: nicotinate-nucleotide--dimethylbenzimidazole phosphoribosyltransferase (EC 2.4.2.21). Genes: HK26_05470 (A0A252BSR5)
  5,6-dimethylbenzimidazole + nicotinate beta-D-ribonucleotide = alpha-ribazole 5'-phosphate + nicotinate + H(+) [RHEA:11196]
